L-methionine biosynthesis via salvage pathway in Acidipila rosea

Class: Amino-acid biosynthesis. Proteins placed by automatic annotation (unreviewed entries).

Sub-pathway: S-methyl-5-thio-alpha-D-ribose 1-phosphate from S-methyl-5'-thioadenosine (phosphorylase route)
Step 1 of 1: S-methyl-5'-thioadenosine phosphorylase (EC 2.4.2.28). Genes: mtnP (C7378_1327, A0A4R1L6F2)
  S-methyl-5'-thioadenosine + phosphate = 5-(methylsulfanyl)-alpha-D-ribose 1-phosphate + adenine [RHEA:11852]

Sub-pathway: L-methionine from S-methyl-5-thio-alpha-D-ribose 1-phosphate
Step 1 of 6: S-methyl-5-thioribose-1-phosphate isomerase (EC 5.3.1.23). Genes: mtnA (C7378_1462, A0A4R1L6P6)
  5-(methylsulfanyl)-alpha-D-ribose 1-phosphate = 5-(methylsulfanyl)-D-ribulose 1-phosphate [RHEA:19989]
